Organism: Byssothecium circinans. Proteins placed by automatic annotation (unreviewed entries).

Sub-pathway: (S)-malate from isocitrate
Step 2 of 2: malate synthase (EC 2.3.3.9). Genes: CC80DRAFT_99561 (A0A6A5UDV3)
  glyoxylate + acetyl-CoA + H2O = (S)-malate + CoA + H(+) [RHEA:18181]

Pathway: glyoxylate cycle (carbohydrate metabolism) in Byssothecium circinans.
